glycine cleavage

Organism: Calotropis gigantea
Source: CgiganteaCyc enzyme list, placed on PMN pathways by enzyme name (computationally predicted pathway/genome database)

Identifier: GLYCLEAV-PWY
Synonyms: glycine cleavage system; glycine decarboxylase complex; gcv system; glycine cleavage complex
Pathway class: Glycine Degradation
Evidence in the reference record: experimental

Summary (from the reference record of this pathway):
General Background 2-oxo acid dehydrogenase complexes convert 2-oxo acids to the corresponding acyl-CoA derivatives and produce NADH and CO2 in an irreversible reaction. Five members of this family are known at present, including the pyruvate dehydrogenase complex (PDHC), the 2-oxoglutarate dehydrogenase complex (OGDHC), the branched-chain α-keto acid dehydrogenase complex (BCDHC), the glycine cleavage complex (GDHC - this pathway), and the acetoin dehydrogenase complex (ADHC). They all function at strategic points in (usually aerobic) catabolic pathways and are subject to stringent control [PMID 9655933]. With the exception of GDHC, the 2-oxo acid dehydrogenase complexes share a common structure. They consist of three main components, namely a 2-oxo acid dehydrogenase (E1), a dihydrolipoamide acyltransferase (E2), and dihydrolipoamide dehydrogenase (E3). In Gram-positive bacteria and mitochondria, the E1 component is a heterodimer composed of two subunits, while in Gram-negative bacteria it is made of a single type of subunit. In all cases described so far, many copies of each subunit assemble to form the full complex. For example, the Escherichia coli K-12 pyruvate dehydrogenase comprises 24, 24, and 12 units of the E1, E2, and E3 components, respectively. The core of the complex is made of either 24 (Gram-negative bacteria) or 60 (mitochondria) E2 units, which contain the lipoyl active site in the form of lipoyllysine, as well as binding sites for the other two subunits. E1, which contains a thiamine diphosphate cofactor, catalyzes the binding of the 2-oxo acid to the lipoyl group of E2, which then transfers an acyl group (the nature of the acyl group depends on the particular enzyme) to coenzyme A, forming an acyl-CoA. During this transfer, the lipoyl group is reduced to dihydrolipoyl. E3 then transfers the protons to NAD, forming NADH and restoring the dihydrolipoyllysine group back to lipoyllysine. Cryoelectron microscopy of PDHC from Geobacillus stearothermophilus [PMID 12411477] and ox kidney [PMID 11752427] has revealed that the E2 inner core is surrounded by an outer shell of E1 and E3 components, with the lipoyl domains confined to the annular space between them where they must make successive journeys between the three types of active sites (E1-E3), which are physically far apart [PMID 12795594]. About This Pathway In eukaryotes the mitochondrial glycine cleavage complex (glycine decarboxylase complex) is a loosely-associated multienzyme complex that catalyzes the oxidative cleavage of glycine to carbon dioxide, ammonia, and a methylene group, in a multistep reaction (in [PMID 15791207]). The methylene group, carried by 5,10-methylenetetrahydropteroyl mono-L-glutamate, enters cellular one-carbon metabolism. In mammals, it is the primary pathway for glycine catabolism [PMID 6402507]. The glycine cleavage complex is composed of four different proteins: the P-protein (EC 1.4.4.2, glycine dehydrogenase (aminomethyl-transferring)); the T-protein (EC 2.1.2.10, aminomethyltransferase); the L-protein (EC 1.8.1.4, dihydrolipoyl dehydrogenase); and the H-protein (lipoyl-carrier protein, a non-enzyme that contains a lipoyl group that interacts successively with the three other components of the complex during the enzymatic reactions. The L-protein (also known as the E3 component) also participates in the pyruvate decarboxylation to acetyl CoA, the 2-oxoglutarate decarboxylation to succinyl-CoA, and the 2-oxoisovalerate decarboxylation to isobutanoyl-CoA multienzyme systems. In plants, this complex is known as the glycine decarboxylase complex and functions in photorespiration. Its components from the mitochondria of Pisum sativum (pea) leaf have been extensively studied [PMID 3080433] and reviewed in [PMID 11286922]. In vertebrates, the components of the glycine cleavage complex from Gallus gallus (chicken) have been well studied [PMID 1993704, 1526969, 1993703]. The glycine cleavage complex is also present in bacteria as shown here for the Escherichia coli glycine cleavage system [PMID 11495998]. In addition, components of the glycine cleavage complex have been characterized in archaea including the T-protein from Pyrococcus horikoshii [PMID 15272174] and the L-protein from halophilic archaebacteria [PMID 6426463, 8655478] (although the role of the L-protein in glycine metabolism in halophiles is unclear [PMID 8655478]). In yeast, studies have been done on the regulation of genes encoding components of the glycine cleavage complex [PMID 12702322]. In humans, non-ketotic hyperglycinemia results from deficiency-causing mutations in the genes encoding P-protein, or T-protein. This autosomal recessively inherited disorder results in accumulation of large amounts of glycine in body fluids such as plasma and cerebrospinal fluid, causing severe neurological symptoms [PMID 16450403] and in [PMID 16051266]. Mutations in gene DLD that encodes L-protein can result in lipoamide dehydrogenase deficiency, a disease with multiple physiological symptoms and significant morbidity [PMID 9934985]. Crystal structures of the components of the glycine cleavage complex have been determined from plant, animal, and bacterial sources. References include: P-protein [PMID 15791207], T-protein [PMID 15272174, 16051266], L-protein [PMID 10806386], and H-protein [PMID 10806386]. The reactions of the glycine cleavage complex are reversible, and also provide a route for glycine biosynthesis (see MetaCyc pathway glycine biosynthesis II).

Reaction steps:
1. glycine + a [glycine-cleavage complex H protein] N6-[(R)-lipoyl]-L-lysine + H+ <=> a [glycine-cleavage complex H protein] N6-aminomethyldihydrolipoyl-L-lysine + CO2 (EC 1.4.4.2; GCVP-RXN)
   enzyme: glycine decarboxylase, encoded by CAL_G010920, CAL_G006635
   follows step 3
2. a [glycine-cleavage complex H protein] N6-aminomethyldihydrolipoyl-L-lysine + a tetrahydrofolate <=> a [glycine-cleavage complex H protein] N6-dihydrolipoyl-L-lysine + a 5,10-methylenetetrahydrofolate + ammonium (EC 2.1.2.10; GCVT-RXN)
   enzyme: aminomethyltransferase, encoded by CAL_G002923, CAL_G010709, CAL_G010920
3. a [glycine-cleavage complex H protein] N6-dihydrolipoyl-L-lysine + NAD+ <=> a [glycine-cleavage complex H protein] N6-[(R)-lipoyl]-L-lysine + NADH + H+ (EC 1.8.1.4; RXN-8629)
   enzyme: H-Gcv-protein-(dihydrolipoyl)lysine:NAD+ oxidoreductase, encoded by CAL_G010920

Genes (4): CAL_G010920, CAL_G006635, CAL_G002923, CAL_G010709
